A KEGG organism pathway
Organism: Alistipes onderdonkii subsp. vulgaris (Prokaryotes > Bacteria > Bacteroidota > Alistipes)
Genes are placed on KEGG's reference pathway by orthology. The organism may not use every step.

Reactions:
- 1-Acyl-sn-glycerol 3-phosphate => Phosphatidate. Phosphatidate + CoA <=> 1-Acyl-sn-glycerol 3-phosphate + Acyl-CoA (R02241, EC 2.3.1.51). Catalysed by 1-acyl-sn-glycerol-3-phosphate acyltransferase: A3BBH6_24690.
- Glycerol => sn-Glycerol 3-phosphate. ATP + Glycerol <=> ADP + sn-Glycerol 3-phosphate (R00847, EC 2.7.1.30). Catalysed by glycerol kinase: glpK (A3BBH6_28130).
- Acyl phosphate + sn-Glycerol 3-phosphate => 1-Acyl-sn-glycerol 3-phosphate. Acyl phosphate + sn-Glycerol 3-phosphate <=> 1-Acyl-sn-glycerol 3-phosphate + Orthophosphate (R12241, EC 2.3.1.275). Catalysed by acyl phosphate:glycerol-3-phosphate acyltransferase: A3BBH6_20770, plsY (A3BBH6_01760).
- 1,2-Diacyl-sn-glycerol => Phosphatidate. ATP + 1,2-Diacyl-sn-glycerol <=> ADP + Phosphatidate (R02240, EC 2.7.1.107). Catalysed by diacylglycerol kinase (ATP): A3BBH6_15180.
- Digalactosyl-diacylglycerol => 1,2-Diacyl-3-beta-D-galactosyl-sn-glycerol. Digalactosyl-diacylglycerol + H2O <=> 1,2-Diacyl-3-beta-D-galactosyl-sn-glycerol + D-Galactose (R04470, EC 3.2.1.22). Catalysed by alpha-galactosidase: A3BBH6_11460, A3BBH6_28710.
- Acyl-[acyl-carrier protein] => Acyl phosphate. Acyl-[acyl-carrier protein] + Orthophosphate <=> Acyl phosphate + Acyl-carrier protein (R12240, EC 2.3.1.274). Catalysed by phosphate acyltransferase: A3BBH6_18990.

This pathway is Glycerolipid metabolism - Alistipes onderdonkii subsp. vulgaris.
KEGG pathway aok00561
Class: Metabolism > Lipid metabolism
